Pathway: Ubiquinone and other terpenoid-quinone biosynthesis - Antechinus flavipes (yellow-footed antechinus)
KEGG pathway afz00130
Organism: Antechinus flavipes (yellow-footed antechinus) (Eukaryotes > Animals > Mammals > other Metatheria)
The steps and any description are KEGG's general ones. This genome's genes are matched to them by orthology.
Class: Metabolism > Metabolism of cofactors and vitamins

Ubiquinone biosynthesis, eukaryotes, 4-hydroxybenzoate + polyprenyl-PP => ubiquinone (module M00128, complete in this genome)
1. 4-Hydroxybenzoate + all-trans-Polyprenyl diphosphate => 4-Hydroxy-3-polyprenylbenzoate. all-trans-Polyprenyl diphosphate + 4-Hydroxybenzoate <=> 4-Hydroxy-3-polyprenylbenzoate + Diphosphate (R05000, EC 2.5.1.39). Catalysed by 4-hydroxybenzoate polyprenyltransferase: COQ2 (127540007).
2. 4-Hydroxy-3-polyprenylbenzoate => 3,4-Dihydroxy-5-polyprenylbenzoate. 4-Hydroxy-3-polyprenylbenzoate + 2 Reduced [2Fe-2S] ferredoxin + Oxygen + 2 H+ <=> 3,4-Dihydroxy-5-polyprenylbenzoate + 2 Oxidized [2Fe-2S] ferredoxin + H2O (R08770, EC 1.14.15.45). Catalysed by 4-hydroxy-3-polyprenylbenzoate 5-hydroxylase / 2-methoxy-6-polyprenylphenol 4-hydroxylase: COQ6 (127549515).
3. 3,4-Dihydroxy-5-polyprenylbenzoate => 3-Methoxy-4-hydroxy-5-polyprenylbenzoate. 3,4-Dihydroxy-5-polyprenylbenzoate + S-Adenosyl-L-methionine <=> 3-Methoxy-4-hydroxy-5-polyprenylbenzoate + S-Adenosyl-L-homocysteine (R08771, EC 2.1.1.114). Catalysed by polyprenyldihydroxybenzoate methyltransferase / 3-demethylubiquinol 3-O-methyltransferase: COQ3 (127562027).
4. 3-Methoxy-4-hydroxy-5-polyprenylbenzoate => 2-Polyprenyl-6-methoxyphenol. 3-Methoxy-4-hydroxy-5-polyprenylbenzoate <=> 2-Polyprenyl-6-methoxyphenol + CO2 (R08772, EC 4.1.1.130). Catalysed by 4-hydroxy-3-methoxy-5-polyprenylbenzoate decarboxylase: COQ4 (127550849).
5. 2-Polyprenyl-6-methoxyphenol => 2-Methoxy-6-all-trans-polyprenyl-1,4-benzoquinol. 2-Polyprenyl-6-methoxyphenol + 2 Reduced [2Fe-2S] ferredoxin + Oxygen + 2 H+ <=> 2-Methoxy-6-all-trans-polyprenyl-1,4-benzoquinol + 2 Oxidized [2Fe-2S] ferredoxin + H2O (R13426, EC 1.14.15.46). Catalysed by 4-hydroxy-3-polyprenylbenzoate 5-hydroxylase / 2-methoxy-6-polyprenylphenol 4-hydroxylase: COQ6.
6. 2-Methoxy-6-all-trans-polyprenyl-1,4-benzoquinol => 5-Methoxy-2-methyl-3-(all-trans-polyprenyl)benzene-1,4-diol. S-Adenosyl-L-methionine + 2-Methoxy-6-all-trans-polyprenyl-1,4-benzoquinol <=> S-Adenosyl-L-homocysteine + 5-Methoxy-2-methyl-3-(all-trans-polyprenyl)benzene-1,4-diol (R09737, EC 2.1.1.201). Catalysed by 2-methoxy-6-polyprenyl-1,4-benzoquinol methylase: COQ5 (127545561).
7. 5-Methoxy-2-methyl-3-(all-trans-polyprenyl)benzene-1,4-diol <=> 2-Polyprenyl-3-methyl-6-methoxy-1,4-benzoquinone. Reaction R13456. No gene is listed for this step.
8. 2-Polyprenyl-3-methyl-6-methoxy-1,4-benzoquinone => 2-Polyprenyl-3-methyl-5-hydroxy-6-methoxy-1,4-benzoquinone. 2-Polyprenyl-3-methyl-6-methoxy-1,4-benzoquinone + NADH + Oxygen <=> 2-Polyprenyl-3-methyl-5-hydroxy-6-methoxy-1,4-benzoquinone + NAD+ + H2O (R13408, EC 1.14.13.253). Catalysed by 3-demethoxyubiquinone 3-hydroxylase (NADH): COQ7 (127564934).
9. 2-Polyprenyl-3-methyl-5-hydroxy-6-methoxy-1,4-benzoquinone <=> Ubiquinone. 2-Polyprenyl-3-methyl-5-hydroxy-6-methoxy-1,4-benzoquinone + S-Adenosyl-L-methionine <=> Ubiquinone + S-Adenosyl-L-homocysteine (R08781, EC 2.1.1.64). Catalysed by polyprenyldihydroxybenzoate methyltransferase / 3-demethylubiquinol 3-O-methyltransferase: COQ3.

Further reactions
- 5-Methoxy-2-methyl-3-(all-trans-polyprenyl)benzene-1,4-diol => 3-Demethylubiquinol. 5-Methoxy-2-methyl-3-(all-trans-polyprenyl)benzene-1,4-diol + Reduced acceptor + Oxygen <=> 3-Demethylubiquinol + Acceptor + H2O (R12067, EC 1.14.99.60). Catalysed by 3-demethoxyubiquinol 3-hydroxylase: COQ7.
- Phylloquinol => Vitamin K1 epoxide. Gla protein + Vitamin K1 epoxide + H2O <=> Gla protein precursor + Phylloquinol + CO2 + Oxygen (R05144, EC 4.1.1.90). Catalysed by vitamin K-dependent gamma-carboxylase: GGCX (127547440).
- Phylloquinone => Phylloquinol. Phylloquinone + NADH + H+ <=> Phylloquinol + NAD+ (R03816, EC 1.6.5.2). Catalysed by NAD(P)H dehydrogenase (quinone): NQO1 (127547733).
- Links 2-Polyprenyl-3-methyl-6-methoxy-1,4-benzoquinone and 2-Polyprenyl-3-methyl-5-hydroxy-6-methoxy-1,4-benzoquinone. 2-Polyprenyl-3-methyl-6-methoxy-1,4-benzoquinone + Reduced acceptor + Oxygen <=> 2-Polyprenyl-3-methyl-5-hydroxy-6-methoxy-1,4-benzoquinone + Acceptor + H2O (R08775, EC 1.14.13.-). Catalysed by 3-demethoxyubiquinol 3-hydroxylase: COQ7.
- Menaquinol => 2,3-Epoxymenaquinone. 2,3-Epoxymenaquinone + Gla protein + H2O <=> Menaquinol + Gla protein precursor + CO2 + Oxygen (R09991, EC 4.1.1.90). Catalysed by vitamin K-dependent gamma-carboxylase: GGCX.
- Menaquinone => Menaquinol. Menaquinone + H+ + NADH <=> Menaquinol + NAD+ (R02964, EC 1.6.5.2). Catalysed by NAD(P)H dehydrogenase (quinone): NQO1.
- L-Tyrosine => 3-(4-Hydroxyphenyl)pyruvate. L-Tyrosine + 2-Oxoglutarate <=> 3-(4-Hydroxyphenyl)pyruvate + L-Glutamate (R00734, EC 2.6.1.5). Catalysed by tyrosine aminotransferase: TAT (127547708).
- 3-(4-Hydroxyphenyl)pyruvate => Homogentisate. 3-(4-Hydroxyphenyl)pyruvate + Oxygen <=> Homogentisate + CO2 (R02521, EC 1.13.11.27). Catalysed by 4-hydroxyphenylpyruvate dioxygenase: HPD (127545435).
- 2-Hexaprenyl-3-methyl-5-hydroxy-6-methoxy-1,4-benzoquinone => Ubiquinone. 2-Hexaprenyl-3-methyl-5-hydroxy-6-methoxy-1,4-benzoquinone + S-Adenosyl-L-methionine <=> Ubiquinone-6 + S-Adenosyl-L-homocysteine (R02175, EC 2.1.1.64). Catalysed by polyprenyldihydroxybenzoate methyltransferase / 3-demethylubiquinol 3-O-methyltransferase: COQ3.
- S-Adenosyl-L-methionine + 3-Demethylubiquinone-9 <=> S-Adenosyl-L-homocysteine + Ubiquinone-9 (R07235, EC 2.1.1.64). Catalysed by polyprenyldihydroxybenzoate methyltransferase / 3-demethylubiquinol 3-O-methyltransferase: COQ3.
- 2-Polyprenyl-6-methoxyphenol + Oxygen <=> 2-Polyprenyl-6-methoxy-1,4-benzoquinone + H2O (R08773, EC 1.14.13.-). Catalysed by 4-hydroxy-3-polyprenylbenzoate 5-hydroxylase / 2-methoxy-6-polyprenylphenol 4-hydroxylase: COQ6.
- 2-Polyprenyl-6-methoxy-1,4-benzoquinone + S-Adenosyl-L-methionine <=> 2-Polyprenyl-3-methyl-6-methoxy-1,4-benzoquinone + S-Adenosyl-L-homocysteine (R08774). Catalysed by 2-methoxy-6-polyprenyl-1,4-benzoquinol methylase: COQ5.

Modules complete in this genome
- Ubiquinone biosynthesis, eukaryotes, 4-hydroxybenzoate + polyprenyl-PP => ubiquinone (M00128)
